Protein glycosylation in Intestinimonas butyriciproducens

Class: Protein modification. Proteins placed by automatic annotation (unreviewed entries).

Other members. Genes: IB211_02939 (A0A0S2W7U3)
